Organism: Halorubrum xinjiangense. Proteins placed by automatic annotation (unreviewed entries).

Member: tRNA-guanine(15) transglycosylase (EC 2.4.2.48). Genes: tgtA (SAMN04488067_12117, A0A1G7SIF6)
  guanosine(15) in tRNA + 7-cyano-7-carbaguanine = 7-cyano-7-carbaguanosine(15) in tRNA + guanine [RHEA:43164]
Other members. Genes: SAMN04488067_10879 (A0A1G7NTG8)

Pathway: archaeosine-tRNA biosynthesis (trna modification) in Halorubrum xinjiangense.
